Ectoine biosynthesis in Bacillus pumilus SAFR-032

Class: Amine and polyamine biosynthesis. Proteins placed by automatic annotation (unreviewed entries).

Sub-pathway: L-ectoine from L-aspartate 4-semialdehyde
Step 1 of 3: diaminobutyrate--2-oxoglutarate transaminase (EC 2.6.1.76). Genes: BPUM_1019 (A8FBT6)
  L-2,4-diaminobutanoate + 2-oxoglutarate = L-aspartate 4-semialdehyde + L-glutamate [RHEA:11160]
